7,8-dihydroneopterin triphosphate biosynthesis in Syntrophomonas zehnderi OL-4

Class: Cofactor biosynthesis. Proteins placed by automatic annotation (unreviewed entries).

Sub-pathway: 7,8-dihydroneopterin triphosphate from GTP
Step 1 of 1: GTP cyclohydrolase I (EC 3.5.4.16). Genes: folE (2251, A0A0E3W3M8)
  GTP + H2O = 7,8-dihydroneopterin 3'-triphosphate + formate + H(+) [RHEA:17473]
